Pathway: Nitrogen metabolism - Microbacterium oxydans
KEGG pathway moy00910
Organism: Microbacterium oxydans (Prokaryotes > Bacteria > Actinomycetota > Microbacterium)
The steps and any description are KEGG's general ones. This genome's genes are matched to them by orthology.
Class: Metabolism > Energy metabolism

Reactions
- Nitrite => Ammonia. Ammonia + 3 NAD+ + 2 H2O <=> Nitrite + 3 NADH + 3 H+ (R00787, EC 1.7.1.15). Catalysed by nitrite reductase (NADH) large subunit: nasD (CVS54_01840).
- Ammonia => L-Glutamine. ATP + L-Glutamate + Ammonia <=> ADP + Orthophosphate + L-Glutamine (R00253, EC 6.3.1.2). Catalysed by glutamine synthetase: glnA_1 (CVS54_01753), glnA_2 (CVS54_01758), ipuC (CVS54_02737).
- L-Glutamate <=> Ammonia. L-Glutamate + NADP+ + H2O <=> 2-Oxoglutarate + Ammonia + NADPH + H+ (R00248, EC 1.4.1.13, 1.4.1.4). Catalysed by glutamate dehydrogenase (NADP+): gdh (CVS54_02565); glutamate synthase (NADPH) large chain: gltB (CVS54_01883); glutamate synthase (NADPH) small chain: gltD (CVS54_01884).
- L-Glutamine => L-Glutamate. 2 L-Glutamate + NADP+ <=> L-Glutamine + 2-Oxoglutarate + NADPH + H+ (R00114, EC 1.4.1.13). Catalysed by glutamate synthase (NADPH) large chain: gltB; glutamate synthase (NADPH) small chain: gltD.
- CO2 => HCO3-. HCO3- + H+ <=> CO2 + H2O (R10092, EC 4.2.1.1). Catalysed by carbonic anhydrase: cynT (CVS54_02523).
- 2-Nitropropane => Nitrite. Ethylnitronate + Oxygen + Reduced FMN <=> Acetaldehyde + Nitrite + FMN + H2O (R00025, EC 1.13.12.16). Catalysed by nitronate monooxygenase: CVS54_03111.
